One subsystem of AGORA2 Bacteroides cellulosilyticus ERR2230100, a genome-scale metabolic model of Bacteroides cellulosilyticus ERR2230100, version 2.01: 10 reactions and 9 genes.

1. acyl-carrier protein synthase, EC 2.7.8.7
   apoprotein + CoA -> acyl carrier protein + H+ + adenosine 3,5-bismonophosphate(4-)  (cytosol)
   MetaNetX MNXR81542

2. 3-methyl-2-oxobutanoate hydroxymethyltransferase, EC 2.1.2.11
   3-methyl-2-oxobutanoate + H2O + 5,10-Methylenetetrahydrofolate -> 2-Dehydropantoate + 5,6,7,8-Tetrahydrofolate  (cytosol)
   Genes: ERR2230100.contigs.RAST.CDS.1628
   MetaNetX MNXR3626

3. 2 dehydropantoate 2 reductase, EC 1.1.1.169
   2-Dehydropantoate + H+ + NADPH <-> NADP+ + (R)-Pantoate  (cytosol)
   Genes: ERR2230100.contigs.RAST.CDS.3530 or ERR2230100.contigs.RAST.CDS.2736
   MetaNetX MNXR1788

4. pantothenate synthase, EC 6.3.2.1
   beta-alanine + ATP + (R)-Pantoate -> AMP + H+ + (R)-Pantothenate + Diphosphate  (cytosol)
   Genes: ERR2230100.contigs.RAST.CDS.3266
   MetaNetX MNXR4088

5. Pantothenate Kinase, EC 2.7.1.33
   ATP + (R)-Pantothenate -> D-4-Phosphopantothenate + ADP + H+  (cytosol)
   Genes: ERR2230100.contigs.RAST.CDS.1611 or ERR2230100.contigs.RAST.CDS.341
   Rhea 16376; KEGG R03018; MetaNetX MNXR103050

6. Phosphopantothenate-Cysteine Ligase, EC 6.3.2.-, 6.3.2.5
   D-4-Phosphopantothenate + ATP + L-cysteine -> N-((R)-4-Phosphopantothenoyl)-L-cysteine + AMP + H+ + Diphosphate  (cytosol)
   Genes: ERR2230100.contigs.RAST.CDS.1752
   Rhea 25159; KEGG R04230; MetaNetX MNXR103120

7. Phosphopantothenoylcysteine Decarboxylase, EC 4.1.1.36
   N-((R)-4-Phosphopantothenoyl)-L-cysteine + H+ -> CO2 + Pantetheine 4-phosphate  (cytosol)
   Genes: ERR2230100.contigs.RAST.CDS.1752 and ERR2230100.contigs.RAST.CDS.1752
   Rhea 16796; KEGG R03269; MetaNetX MNXR103098

8. Phosphopantetheine Adenylyltransferase (Ec 2.7.7.3)
   ATP + H+ + Pantetheine 4-phosphate -> Dephospho-CoA + Diphosphate  (cytosol)
   Genes: ERR2230100.contigs.RAST.CDS.1119
   MetaNetX MNXR4514

9. Dephospho Coenzyme A Kinase, EC 2.7.1.24
   ATP + Dephospho-CoA -> ADP + CoA + H+  (cytosol)
   Genes: ERR2230100.contigs.RAST.CDS.2326
   Rhea 18248; KEGG R00130; MetaNetX MNXR97762

10. (R)-4-Phosphopantothenate:L-Cysteine Ligase Ec:6.3.2.5
   D-4-Phosphopantothenate + CTP + L-cysteine -> N-((R)-4-Phosphopantothenoyl)-L-cysteine + CMP + H+ + Diphosphate  (cytosol)
   Genes: ERR2230100.contigs.RAST.CDS.1752
   MetaNetX MNXR4400

Genes: ERR2230100.contigs.RAST.CDS.2326, ERR2230100.contigs.RAST.CDS.3530, ERR2230100.contigs.RAST.CDS.2736, ERR2230100.contigs.RAST.CDS.1628, ERR2230100.contigs.RAST.CDS.3266, ERR2230100.contigs.RAST.CDS.1611, ERR2230100.contigs.RAST.CDS.341, ERR2230100.contigs.RAST.CDS.1752, ERR2230100.contigs.RAST.CDS.1119

Subsystem: CoA synthesis